Proteasomal Pup-dependent pathway in Gordonia mangrovi

Class: Protein degradation. Proteins placed by automatic annotation (unreviewed entries).

Other members. Genes: prcA (GIY30_12370, A0A6L7GQB3), prcB (GIY30_12375, A0A6L7GQF4), pup (GIY30_12380, A0A6L7GSQ3), pafA (GIY30_12365, A0A6L7GUD6)
